Pathway: Valine, leucine and isoleucine biosynthesis - Geobacter metallireducens
KEGG pathway gme00290
Organism: Geobacter metallireducens (Prokaryotes > Bacteria > Thermodesulfobacteriota > Geobacter)
The steps and any description are KEGG's general ones. This genome's genes are matched to them by orthology.
Class: Metabolism > Amino acid metabolism

Valine/isoleucine biosynthesis, pyruvate => valine / 2-oxobutanoate => isoleucine (module M00019, complete in this genome)
Step 1: Pyruvate => (S)-2-Acetolactate. (S)-2-Acetolactate + CO2 <=> 2 Pyruvate (R00226, EC 2.2.1.6). Catalysed by acetolactate synthase I/II/III large subunit: ilvB (Gmet_1260); acetolactate synthase I/III small subunit: ilvN (Gmet_1261).
Step 2: (S)-2-Acetolactate <=> 3-Hydroxy-3-methyl-2-oxobutanoic acid (R05071, EC 1.1.1.86). Catalysed by ketol-acid reductoisomerase: ilvC (Gmet_1262).
Step 3: 3-Hydroxy-3-methyl-2-oxobutanoic acid <=> (R)-2,3-Dihydroxy-3-methylbutanoate. (R)-2,3-Dihydroxy-3-methylbutanoate + NADP+ <=> 3-Hydroxy-3-methyl-2-oxobutanoic acid + NADPH + H+ (R04440, EC 1.1.1.86). Catalysed by ketol-acid reductoisomerase: ilvC.
Alternative to steps 2-3: (S)-2-Acetolactate => (R)-2,3-Dihydroxy-3-methylbutanoate. (R)-2,3-Dihydroxy-3-methylbutanoate + NADP+ <=> (S)-2-Acetolactate + NADPH + H+ (R04439, EC 1.1.1.86). Catalysed by ketol-acid reductoisomerase: ilvC.
Step 4: (R)-2,3-Dihydroxy-3-methylbutanoate => 3-Methyl-2-oxobutanoic acid. (R)-2,3-Dihydroxy-3-methylbutanoate <=> 3-Methyl-2-oxobutanoic acid + H2O (R04441, EC 4.2.1.9). Catalysed by dihydroxy-acid dehydratase: ilvD (Gmet_1259).
Step 5: 3-Methyl-2-oxobutanoic acid => L-Valine. L-Valine + 2-Oxoglutarate <=> 3-Methyl-2-oxobutanoic acid + L-Glutamate (R01214, EC 2.6.1.42). Catalysed by branched-chain amino acid aminotransferase: ilvE (Gmet_2853).
Step 6: New starting compound: 2-Oxobutanoate => (S)-2-Aceto-2-hydroxybutanoate. Pyruvate + 2-Oxobutanoate <=> (S)-2-Aceto-2-hydroxybutanoate + CO2 (R08648, EC 2.2.1.6). Catalysed by acetolactate synthase I/II/III large subunit: ilvB; acetolactate synthase I/III small subunit: ilvN.
Step 7: (S)-2-Aceto-2-hydroxybutanoate <=> (R)-3-Hydroxy-3-methyl-2-oxopentanoate (R05069, EC 1.1.1.86). Catalysed by ketol-acid reductoisomerase: ilvC.
Step 8: (R)-3-Hydroxy-3-methyl-2-oxopentanoate <=> (R)-2,3-Dihydroxy-3-methylpentanoate. (R)-2,3-Dihydroxy-3-methylpentanoate + NADP+ <=> (R)-3-Hydroxy-3-methyl-2-oxopentanoate + NADPH + H+ (R05068, EC 1.1.1.86). Catalysed by ketol-acid reductoisomerase: ilvC.
Step 9: (R)-2,3-Dihydroxy-3-methylpentanoate => (S)-3-Methyl-2-oxopentanoic acid. (R)-2,3-Dihydroxy-3-methylpentanoate <=> (S)-3-Methyl-2-oxopentanoic acid + H2O (R05070, EC 4.2.1.9). Catalysed by dihydroxy-acid dehydratase: ilvD.
Step 10: (S)-3-Methyl-2-oxopentanoic acid => L-Isoleucine. L-Isoleucine + 2-Oxoglutarate <=> (S)-3-Methyl-2-oxopentanoic acid + L-Glutamate (R02199, EC 2.6.1.42). Catalysed by branched-chain amino acid aminotransferase: ilvE.

Leucine biosynthesis, 2-oxoisovalerate => 2-oxoisocaproate (module M00432, complete in this genome)
Step 1: 3-Methyl-2-oxobutanoic acid + Acetyl-CoA => alpha-Isopropylmalate. alpha-Isopropylmalate + CoA <=> Acetyl-CoA + 3-Methyl-2-oxobutanoic acid + H2O (R01213, EC 2.3.3.13). Catalysed by 2-isopropylmalate synthase: leuA (Gmet_1265), cimA (Gmet_1879).
Step 2: alpha-Isopropylmalate <=> (2R,3S)-3-Isopropylmalate. alpha-Isopropylmalate <=> 2-Isopropylmaleate + H2O (R03968, EC 4.2.1.33). Catalysed by 3-isopropylmalate/(R)-2-methylmalate dehydratase large subunit: leuC (Gmet_1268); 3-isopropylmalate/(R)-2-methylmalate dehydratase small subunit: leuD (Gmet_1269). Then: (2R,3S)-3-Isopropylmalate <=> 2-Isopropylmaleate + H2O (R04001, EC 4.2.1.33). Catalysed by 3-isopropylmalate/(R)-2-methylmalate dehydratase large subunit: leuC; 3-isopropylmalate/(R)-2-methylmalate dehydratase small subunit: leuD.
Step 3: (2R,3S)-3-Isopropylmalate => 4-Methyl-2-oxopentanoate. (2R,3S)-3-Isopropylmalate + NAD+ <=> (2S)-2-Isopropyl-3-oxosuccinate + NADH + H+ (R04426, EC 1.1.1.85). Catalysed by 3-isopropylmalate dehydrogenase: leuB (Gmet_0602). Then: 4-Methyl-2-oxopentanoate + CO2 <=> (2S)-2-Isopropyl-3-oxosuccinate (R01652). Non-enzymatic.

Isoleucine biosynthesis, pyruvate => 2-oxobutanoate (module M00535, partly present)
Step 1: Pyruvate => (R)-2-Methylmalate. Reaction R07399. No gene is listed for this step.
Step 2: (R)-2-Methylmalate => 2-Methylmaleate. (R)-2-Methylmalate <=> 2-Methylmaleate + H2O (R03896, EC 4.2.1.35). Catalysed by 3-isopropylmalate/(R)-2-methylmalate dehydratase large subunit: leuC; 3-isopropylmalate/(R)-2-methylmalate dehydratase small subunit: leuD.
Step 3: 2-Methylmaleate => D-erythro-3-Methylmalate. 2-Methylmaleate + H2O <=> D-erythro-3-Methylmalate (R03898, EC 4.2.1.35). Catalysed by 3-isopropylmalate/(R)-2-methylmalate dehydratase large subunit: leuC; 3-isopropylmalate/(R)-2-methylmalate dehydratase small subunit: leuD.
Step 4: D-erythro-3-Methylmalate => 2-Oxobutanoate. 2-Oxobutanoate + CO2 + NADH + H+ <=> D-erythro-3-Methylmalate + NAD+ (R00994, EC 1.1.1.85). Catalysed by 3-isopropylmalate dehydrogenase: leuB.

Further reactions
L-Threonine => 2-Oxobutanoate. L-Threonine <=> 2-Oxobutanoate + Ammonia (R00996, EC 4.3.1.19). Catalysed by threonine dehydratase: tdcB (Gmet_3072).
L-Leucine <=> 4-Methyl-2-oxopentanoate. L-Leucine + 2-Oxoglutarate <=> 4-Methyl-2-oxopentanoate + L-Glutamate (R01090, EC 2.6.1.42). Catalysed by branched-chain amino acid aminotransferase: ilvE.

Modules complete in this genome
Valine/isoleucine biosynthesis, pyruvate => valine / 2-oxobutanoate => isoleucine (M00019)
Isoleucine biosynthesis, threonine => 2-oxobutanoate => isoleucine (M00570)
Leucine biosynthesis, 2-oxoisovalerate => 2-oxoisocaproate (M00432)
